One subsystem of EMBL GEMs Corynebacterium stationis 622 DSM 20302, a genome-scale metabolic model of Corynebacterium stationis 622 DSM 20302: 11 reactions and 14 genes.
The model file names no subsystems; reactions are grouped by the subsystem or pathway that their identifiers have in BiGG, VMH, KEGG or MetaCyc, so a group may be only a fragment of its pathway.

1. Alkaline phosphatase  Dihydroneopterin, EC 3.1.3.1
   2-Amino-4-hydroxy-6-(erythro-1,2,3-trihydroxypropyl)dihydropteridine triphosphate + 3 H2O -> Dihydroneopterin + 2 H+ + 3 Phosphate  (cytosol)
   Genes: WP_083640874.1

2. Folate reductase, EC 1.5.1.3
   NADPH + Folate -> 7,8-Dihydrofolate + NADP+  (cytosol)
   Genes: CSTAT_RS09300 [WP_066837611_1]

3. Formate-tetrahydrofolate ligase, EC 6.3.4.3
   ATP + Formate + 5,6,7,8-Tetrahydrofolate -> 10-Formyltetrahydrofolate + ADP + Phosphate  (cytosol)
   Genes: CSTAT_RS06515 [WP_075723829_1]

4. Methenyltetrahydrofolate cyclohydrolase, EC 3.5.4.9
   H2O + 5,10-Methenyltetrahydrofolate <-> 10-Formyltetrahydrofolate + H+  (cytosol)
   Genes: CSTAT_RS02865 [WP_006821417_1] or CSTAT_RS06515 [WP_075723829_1]

5. Glycolaldehyde dehydrogenase, EC 1.2.1.21
   Glycolaldehyde + H2O + NAD+ -> Glycolate + 2 H+ + NADH  (cytosol)
   Genes: vdh [WP_075722388_1] or CSTAT_RS03085 [WP_075722430_1] or CSTAT_RS03485 [WP_075722476_1] or aldA [WP_075722981_1]

6. Glycine Cleavage System, EC 2.1.2.10
   Glycine + NAD+ + 5,6,7,8-Tetrahydrofolate -> CO2 + 5,10-Methylenetetrahydrofolate + NADH + Ammonium  (cytosol)
   Genes: gcvH [WP_066838103_1]

7. Methylenetetrahydrofolate dehydrogenase (NADP), EC 1.5.1.5
   5,10-Methylenetetrahydrofolate + NADP+ <-> 5,10-Methenyltetrahydrofolate + NADPH  (cytosol)
   Genes: CSTAT_RS02865 [WP_006821417_1]

8. Methylenetetrahydrofolate dehydrogenase  NAD, EC 1.5.1.15
   5,10-Methylenetetrahydrofolate + NAD+ -> 5,10-Methenyltetrahydrofolate + NADH  (cytosol)
   Genes: CSTAT_RS02865 [WP_006821417_1] or CSTAT_RS01735 [WP_075722270_1]

9. 5 10 methylenetetrahydrofolatereductase  NADPH, EC 1.5.1.20
   2 H+ + 5,10-Methylenetetrahydrofolate + NADPH -> 5-Methyltetrahydrofolate + NADP+  (cytosol)
   Genes: CSTAT_RS00680 [WP_075722130_1]

10. 2-amino-4-hydroxy-6-hydroxymethyldihydropteridine diphosphokinase
   ATP + 2 Amino 4 hydroxy 6 hydroxymethyl 7 8 dihydropteridine -> AMP + H+ + 2 Amino 4 hydroxy 6 hydroxymethyl 7 8 dihydropteridine diphosphate  (cytosol)
   Genes: folK [WP_066796410_1]

11. Dihydropteroate synthase, EC 2.5.1.15
   4-Aminobenzoate + 2 Amino 4 hydroxy 6 hydroxymethyl 7 8 dihydropteridine diphosphate -> Dihydropteroate + Diphosphate  (cytosol)
   Genes: folP [WP_066796414_1] or WP_075723870.1

Subsystem: Folate Metabolism